Pathway: Arrhythmogenic right ventricular cardiomyopathy - Macaca fascicularis (crab-eating macaque)
KEGG pathway mcf05412
Organism: Macaca fascicularis (crab-eating macaque) (Eukaryotes > Animals > Mammals > Primates)
Projected from a reference pathway through KEGG orthologs, so not all of it need apply to this organism.
Class: Human Diseases > Cardiovascular disease

Arrhythmogenic right ventricular cardiomyopathy (ARVC) is an inherited heart muscle disease that may result in arrhythmia, heart failure, and sudden death. The hallmark pathological findings are progressive myocyte loss and fibrofatty replacement, with a predilection for the right ventricle. A number of genetic studies have identified mutations in various components of the cardiac desmosome that have important roles in the pathogenesis of ARVC. Disruption of desmosomal function by defective proteins might lead to death of myocytes under mechanical stress. The myocardial injury may be accompanied by inflammation. Since regeneration of cardiac myocytes is limited, repair by fibrofatty replacement occurs. Several studies have implicated that desmosome dysfunction results in the delocalization and nuclear translocation of plakoglobin. As a result, competition between plakoglobin and beta-catenin will lead to the inhibition of Wnt/beta-catenin signaling, resulting in a shift from a myocyte fate towards an adipocyte fate of cells. The ryanodine receptor plays a crucial part in electromechanical coupling by control of release of calcium from the sarcoplasmic reticulum into the cytosol. Therefore, defects in this receptor could result in an imbalance of calcium homeostasis that might trigger cell death.

[Interactions and regulation (reference wiring, genes placed by orthology)]
* LAMA2/LAMA1 binds DAG1.
* DAG1 binds DAG1.
* SSPN binds the complex of SGCD + SGCG/SGCZ + SGCB + SGCA/SGCE.
* The complex of SGCD + SGCG/SGCZ + SGCB + SGCA/SGCE binds DAG1.
* DMD binds DAG1.
* CAV3 binds NOS1.
* NOS1 binds the complex of SNTA1/SNTB2/SNTB1 + DTNA + DMD.
* Calcium cation activates RYR2.
* CDH2 binds CDH2.
* CTNNB1 activates TCF7 group (TCF7, TCF7L1, TCF7L2, LEF1).
* JUP activates TCF7 group.
* DSC2 has lost its interaction with DSC2.
* DSG2 has lost its interaction with DSG2.
* DSC2 has lost its interaction with DSG2.
* GJA1 binds GJA1.
* DSG2 has lost its interaction with DSC2.

[Genes]
* CTNNB1 (102146984): catenin beta-1 isoform X1 [K02105]
* TCF7 (102142248): LOW QUALITY PROTEIN: transcription factor 7 [K02620]
* TCF7L1 (102125513): transcription factor 7-like 1 isoform X2 [K04490]
* TCF7L2 (102116470): transcription factor 7-like 2 isoform X1 [K04491]
* LEF1 (101925349): lymphoid enhancer-binding factor 1 isoform X2 [K04492]
* CACNA1C (101865175): voltage-dependent L-type calcium channel subunit alpha-1C isoform X4 [K04850]
* CACNA1D (102138213): voltage-dependent L-type calcium channel subunit alpha-1D isoform X10 [K04851]
* CACNA1F (102119841): voltage-dependent L-type calcium channel subunit alpha-1F isoform X1 [K04853]
* CACNA1S (102131553): voltage-dependent L-type calcium channel subunit alpha-1S isoform X1 [K04857]
* CACNA2D1 (102131750): voltage-dependent calcium channel subunit alpha-2/delta-1 isoform X1 [K04858]
* CACNA2D2 (102115452): voltage-dependent calcium channel subunit alpha-2/delta-2 isoform X8 [K04859]
* CACNA2D3 (102143606): voltage-dependent calcium channel subunit alpha-2/delta-3 isoform X1 [K04860]
* CACNA2D4 (102131855): voltage-dependent calcium channel subunit alpha-2/delta-4 isoform X1 [K04861]
* CACNB1 (102131958): voltage-dependent L-type calcium channel subunit beta-1 isoform X1 [K04862]
* CACNB2 (102130815): voltage-dependent L-type calcium channel subunit beta-2 isoform X1 [K04863]
* CACNB3 (102117465): voltage-dependent L-type calcium channel subunit beta-3 isoform X1 [K04864]
* CACNB4 (102116137): voltage-dependent L-type calcium channel subunit beta-4 isoform X1 [K04865]
* CACNG1 (102138932): voltage-dependent calcium channel gamma-1 subunit [K04866]
* CACNG2 (102145250): voltage-dependent calcium channel gamma-2 subunit isoform X1 [K04867]
* CACNG3 (101926678): voltage-dependent calcium channel gamma-3 subunit isoform X1 [K04868]
* CACNG4 (102137812): voltage-dependent calcium channel gamma-4 subunit isoform X1 [K04869]
* CACNG5 (102136554): voltage-dependent calcium channel gamma-5 subunit [K04870]
* CACNG6 (107128294): voltage-dependent calcium channel gamma-6 subunit isoform X1 [K04871]
* CACNG7 (102120965): voltage-dependent calcium channel gamma-7 subunit isoform X1 [K04872]
* CACNG8 (102118703): voltage-dependent calcium channel gamma-8 subunit [K04873]
* RYR2 (102132307): ryanodine receptor 2 isoform X5 [K04962]
* LAMA2 (102145776): laminin subunit alpha-2 isoform X1 [K05637]
* LAMA1 (102146003): laminin subunit alpha-1 isoform X2 [K05637]
* CTNNA1 (102133059): catenin alpha-1 isoform X1 [K05691]
* CTNNA3 (102137432): catenin alpha-3 [K05691]
* CTNNA2 (102140007): catenin alpha-2 isoform X2 [K05691]
* ACTG1 (101925802): actin, cytoplasmic 2 [K05692]
* 102118153: actin beta/gamma 1 [K05692]
* 102120642: actin, cytoskeletal 4-like [K05692]
* ACTB (102139853): actin, cytoplasmic 1 [K05692]
* 102145994: actin beta/gamma 1 [K05692]
* ITGB1 (102144610): integrin beta-1 isoform X3 [K05719]
* SLC8A1 (102120906): sodium/calcium exchanger 1 isoform X12 [K05849]
* SLC8A2 (102124700): sodium/calcium exchanger 2 isoform X1 [K05849]
* SLC8A3 (102141225): sodium/calcium exchanger 3 isoform X1 [K05849]
* ATP2A1 (101867165): sarcoplasmic/endoplasmic reticulum calcium ATPase 1 isoform X1 [K05853; EC 7.2.2.10]
* ATP2A2 (101867359): sarcoplasmic/endoplasmic reticulum calcium ATPase 2 isoform X2 [K05853; EC 7.2.2.10]
* ATP2A3 (102114913): sarcoplasmic/endoplasmic reticulum calcium ATPase 3 isoform X1 [K05853; EC 7.2.2.10]
* DAG1 (102146250): dystroglycan 1 isoform X1 [K06265]
* ITGA2B (102119413): integrin alpha-IIb isoform X4 [K06476]
* ITGA1 (102132675): integrin alpha-1 [K06480]
* ITGA2 (102133302): integrin alpha-2 isoform X1 [K06481]
* ITGA3 (102123329): integrin alpha-3 isoform X1 [K06482]
* ITGA4 (102128433): integrin alpha-4 isoform X1 [K06483]
* ITGA5 (102114969): integrin alpha-5 [K06484]
* ITGA6 (101925271): integrin alpha-6 isoform X3 [K06485]
* ITGAV (102116249): integrin alpha-V isoform X1 [K06487]
* ITGB3 (102117791): integrin beta-3 isoform X1 [K06493]
* ITGB4 (102132595): integrin beta-4 isoform X10 [K06525]
* ITGA7 (102130741): integrin alpha-7 isoform X1 [K06583]
* ITGA8 (102115695): integrin alpha-8 isoform X1 [K06584]
* ITGA9 (102140731): integrin alpha-9 isoform X1 [K06585]
* ITGA10 (102143042): integrin alpha-10 isoform X1 [K06586]
* ITGA11 (102124633): integrin alpha-11 [K06587]
* ITGB5 (102123619): integrin beta-5 [K06588]
* ITGB6 (102122296): integrin beta-6 isoform X1 [K06589]
* ITGB7 (102137082): integrin beta-7 isoform X3 [K06590]
* ITGB8 (102116742): integrin beta-8 isoform X1 [K06591]
* CDH2 (102134778): cadherin-2 [K06736]
* GJA1 (101867099): gap junction alpha-1 protein [K07372]
* DSG2 (102128124): desmoglein 2 [K07597]
* DSC2 (102130569): desmocollin-2 isoform X1 [K07601]
* DES (102118855): desmin [K07610]
* JUP (102136550): junction plakoglobin [K10056]
* DMD (102141166): dystrophin [K10366]
* DSP (102145051): desmoplakin isoform X1 [K10381]
* SGCD (102139267): delta-sarcoglycan [K12563]
* SGCG (102144860): gamma-sarcoglycan [K12564]
* SGCA (102127814): alpha-sarcoglycan [K12565]
* SGCB (102121771): beta-sarcoglycan [K12566]
* EMD (102138141): emerin [K12569]
* LMNA (102125659): lamin isoform X1 [K12641]
* PKP2 (102126874): plakophilin 2 [K12642]
* CAV3 (102133753): caveolin-3 [K12959]
* NOS1 (102123521): nitric oxide synthase 1 isoform X2 [K13240; EC 1.14.13.39]
* ACTN3 (102125390): alpha-actinin-3 [K21073]
* ACTN2 (102135096): alpha-actinin-2 isoform X1 [K21073]
* SSPN (102144893): sarcospan [K22194]
* SNTA1 (102141004): alpha-syntrophin [K24063]
* SNTB2 (101866958): beta-syntrophin [K24064]
* SNTB1 (102128500): beta-syntrophin [K24064]
* DTNA (101865818): dystrobrevin alpha [K26998]
* SGCE (101865326): epsilon-sarcoglycan [K27061]
* SGCZ (102132578): zeta-sarcoglycan [K27062]
